# Photosynthesis > photophosphorylation > cyclic electron flow > PGR5-PGRL1 complex

Organism: Oropetium thomaeum
Source: MapMan bin assignment (PLAZA 5.0)

Photosynthesis > photophosphorylation > cyclic electron flow > PGR5-PGRL1 complex > component PGR5 (1):
Ot_Chr9_g26913

Photosynthesis > photophosphorylation > cyclic electron flow > PGR5-PGRL1 complex > component PGRL1 (1):
Ot_Chr4_g23595

Identifier: 1.1.6.1
Parent bin: Photosynthesis > photophosphorylation > cyclic electron flow
Child terms with annotated genes: Photosynthesis > photophosphorylation > cyclic electron flow > PGR5-PGRL1 complex > component PGR5 (1); Photosynthesis > photophosphorylation > cyclic electron flow > PGR5-PGRL1 complex > component PGRL1 (1)
